Motor proteins - Bipolaris zeicola
KEGG pathway bze04814
Organism: Bipolaris zeicola (Eukaryotes > Fungi > Ascomycetes > Dothideomycetes)
The steps and any description are KEGG's general ones. This genome's genes are matched to them by orthology.
Class: Cellular Processes > Cell motility

Genes:
COCCADRAFT_28895: hypothetical protein [K10413]
COCCADRAFT_97154: hypothetical protein [K10415]
COCCADRAFT_38152: hypothetical protein [K10416]
COCCADRAFT_7195: hypothetical protein [K10418]
COCCADRAFT_32003: hypothetical protein [K10419]
COCCADRAFT_9185: hypothetical protein [K10426]
COCCADRAFT_100775: hypothetical protein [K10427]
COCCADRAFT_87430: hypothetical protein [K10428]
COCCADRAFT_36409: hypothetical protein [K16575]
COCCADRAFT_93694: hypothetical protein [K10364]
COCCADRAFT_33988: hypothetical protein [K10365]
COCCADRAFT_26058: hypothetical protein [K07374]
COCCADRAFT_36057: hypothetical protein [K07374]
COCCADRAFT_33166: hypothetical protein [K07375]
COCCADRAFT_111179: hypothetical protein [K10389]
COCCADRAFT_33913: hypothetical protein [K10396; EC 5.6.1.3]
COCCADRAFT_102712: hypothetical protein [K10392]
COCCADRAFT_107187: hypothetical protein [K10398]
COCCADRAFT_21938: hypothetical protein [K11498]
COCCADRAFT_91060: hypothetical protein [K10401]
COCCADRAFT_9239: hypothetical protein [K10405; EC 5.6.1.4]
COCCADRAFT_87538: hypothetical protein [K10356]
COCCADRAFT_1136: hypothetical protein [K10357]
COCCADRAFT_4783: hypothetical protein [K10355]
COCCADRAFT_39570: hypothetical protein [K17945]
